Glycosaminoglycan biosynthesis - keratan sulfate - Ictalurus punctatus (channel catfish)
KEGG pathway ipu00533
Organism: Ictalurus punctatus (channel catfish) (Eukaryotes > Animals > Fishes > Siluriformes)
Genes are placed on KEGG's reference pathway by orthology. The organism may not use every step.
Class: Metabolism > Glycan biosynthesis and metabolism

Genes:
* fut8b (108257543): alpha-(1,6)-fucosyltransferase [K00717; EC 2.4.1.68]
* fut8a (108270174): alpha-(1,6)-fucosyltransferase isoform X1 [K00717; EC 2.4.1.68]
* b3gnt2a (108259010): N-acetyllactosaminide beta-1,3-N-acetylglucosaminyltransferase 2a isoform X1 [K00741; EC 2.4.1.149]
* si:dkey-160o24.3 (108268832): N-acetyllactosaminide beta-1,3-N-acetylglucosaminyltransferase 2 [K00741; EC 2.4.1.149]
* b3gnt2b (108269904): N-acetyllactosaminide beta-1,3-N-acetylglucosaminyltransferase 2 [K00741; EC 2.4.1.149]
* si:dkey-175m17.6 (108278533): N-acetyllactosaminide beta-1,3-N-acetylglucosaminyltransferase 2 [K00741; EC 2.4.1.149]
* 108274832: CMP-N-acetylneuraminate-beta-galactosamide- alpha-2,3-sialyltransferase 1 [K00780; EC 2.4.3.2, 2.4.3.4]
* st3gal3a (108271839): ST3 beta-galactoside alpha-2,3-sialyltransferase 3a isoform X2 [K00781; EC 2.4.3.6]
* st3gal3b (108280530): ST3 beta-galactoside alpha-2,3-sialyltransferase 3b isoform X1 [K00781; EC 2.4.3.6]
* 108264188: carbohydrate sulfotransferase 1 [K01022; EC 2.8.2.21]
* si:ch73-62b13.1 (108264694): carbohydrate sulfotransferase 1-like [K01022; EC 2.8.2.21]
* chst1 (108269117): carbohydrate sulfotransferase 1 [K01022; EC 2.8.2.21]
* st3gal2 (108264596): CMP-N-acetylneuraminate-beta-galactosamide- alpha-2,3-sialyltransferase 2 [K03368; EC 2.4.3.2, 2.4.3.4]
* chst2a (108268021): carbohydrate 6-sulfotransferase 2 [K04745; EC 2.8.2.-]
* chst2b (108272780): carbohydrate 6-sulfotransferase 2 [K04745; EC 2.8.2.-]
* 108260689: beta-1,4-galactosyltransferase 1 [K07966; EC 2.4.1.22, 2.4.1.90, 2.4.1.38, 2.4.1.-]
* b4galt1l (108277608): beta-1,4-galactosyltransferase 1 isoform X1 [K07966; EC 2.4.1.22, 2.4.1.90, 2.4.1.38, 2.4.1.-]
* b4galt2 (108267387): beta-1,4-galactosyltransferase 2 [K07967; EC 2.4.1.22, 2.4.1.90, 2.4.1.38, 2.4.1.-]
* si:dkey-199f5.8 (108256292): beta-1,4-galactosyltransferase 3 isoform X2 [K07968; EC 2.4.1.90, 2.4.1.38, 2.4.1.-]
* b4galt3 (108276285): beta-1,4-galactosyltransferase 3 isoform X2 [K07968; EC 2.4.1.90, 2.4.1.38, 2.4.1.-]
* b4galt4 (108260163): beta-1,4-galactosyltransferase 4 [K07969; EC 2.4.1.90, 2.4.1.275, 2.4.1.-]
* b3gnt7l (108265270): beta-1,3-N-acetylglucosaminyltransferase 7 [K09664; EC 2.4.1.-]
* b3gnt7 (108271378): beta-1,3-N-acetylglucosaminyltransferase 7 [K09664; EC 2.4.1.-]
* chst6 (108268591): carbohydrate 6-sulfotransferase 6 [K09671; EC 2.8.2.-]
